Gut microbiome atlas model msp_2010: Arginine and proline metabolism
Organism: unclassified Anaeroplasmataceae (metagenomic species pangenome msp_2010)
6 reactions.
The model file names no subsystems; reactions are grouped by the subsystem or pathway that their identifiers have in BiGG, VMH, KEGG or MetaCyc, so a group may be only a fragment of its pathway.

1. L-Arginine carboxy-lyase (rxn00405), EC 4.1.1.19
   L-Arginine + H+ → CO2 + Agmatine  (cytosol)

2. Agmatine amidinohydrolase (rxn00858), EC 3.5.3.11
   H2O + Agmatine → Urea + Putrescine  (cytosol)

3. Agmatine iminohydrolase (rxn01029), EC 3.5.3.12
   H2O + Agmatine → NH3 + N-Carbamoylputrescine  (cytosol)

4. 4-Aminobutyraldehyde:NAD+ oxidoreductase (rxn01459), EC 1.2.1.3
   H2O + NADP + 4-Aminobutanal → NADPH + 2 H+ + GABA  (cytosol)

5. 4-aminobutanal:NAD+ 1-oxidoreductase (rxn01851), EC 1.2.1.19, 1.2.1.3
   H2O + NAD + 4-Aminobutanal → NADH + 2 H+ + GABA  (cytosol)

6. N4-Acetylaminobutanal:NAD+ oxidoreductase (rxn03423), EC 1.2.1.3
   H2O + NAD + N4-Acetylaminobutanal → NADH + 2 H+ + 4-Acetamidobutanoate  (cytosol)